UDP-N-acetyl-alpha-D-glucosamine biosynthesis in Haliaeetus albicilla

Class: Nucleotide-sugar biosynthesis. Proteins placed by automatic annotation (unreviewed entries).

Sub-pathway: N-acetyl-alpha-D-glucosamine 1-phosphate from alpha-D-glucosamine 6-phosphate (route I)
Step 1 of 2: glucosamine-phosphate N-acetyltransferase (EC 2.3.1.4). Genes: Gnpnat1 (HALALB_R04030, A0A091NY62)
  D-glucosamine 6-phosphate + acetyl-CoA = N-acetyl-D-glucosamine 6-phosphate + CoA + H(+) [RHEA:10292]
Step 2 of 2: phosphoacetylglucosamine mutase (EC 5.4.2.3). Genes: Pgm3 (HALALB_R08892, A0A091PZY6)
  N-acetyl-alpha-D-glucosamine 1-phosphate = N-acetyl-D-glucosamine 6-phosphate [RHEA:23804]

Sub-pathway: alpha-D-glucosamine 6-phosphate from D-fructose 6-phosphate
Step 1 of 1: glutamine--fructose-6-phosphate transaminase (isomerizing) (EC 2.6.1.16). Genes: Gfpt2 (HALALB_R01740, A0A091PD72), Gfpt1 (HALALB_R11196, A0A7K7NJS0)
  D-fructose 6-phosphate + L-glutamine = D-glucosamine 6-phosphate + L-glutamate [RHEA:13237]
